S-adenosyl-L-methionine biosynthesis in Dryobates pubescens

Class: Amino-acid biosynthesis. Proteins placed by automatic annotation (unreviewed entries).

Sub-pathway: S-adenosyl-L-methionine from L-methionine
Step 1 of 1: methionine adenosyltransferase (EC 2.5.1.6). Genes: N307_00136 (A0A093G6A9), N307_04995 (A0A093GXZ0), N307_13875 (A0A093GYV2)
  L-methionine + ATP + H2O = S-adenosyl-L-methionine + phosphate + diphosphate [RHEA:21080]

Not placed at a step:
Other members. Genes: N307_00713 (A0A093IPT7)
